Dimethylallyl diphosphate biosynthesis in Paramagnetospirillum kuznetsovii

Class: Isoprenoid biosynthesis. Proteins placed by automatic annotation (unreviewed entries).

Sub-pathway: dimethylallyl diphosphate from (2E)-4-hydroxy-3-methylbutenyl diphosphate
Step 1 of 1: 4-hydroxy-3-methylbut-2-enyl diphosphate reductase (EC 1.17.7.4). Genes: ispH (CU669_04100, A0A364P1X1)
  dimethylallyl diphosphate + 2 oxidized [2Fe-2S]-[ferredoxin] + H2O = (2E)-4-hydroxy-3-methylbut-2-enyl diphosphate + 2 reduced [2Fe-2S]-[ferredoxin] + 2 H(+) [RHEA:24825]
  isopentenyl diphosphate + 2 oxidized [2Fe-2S]-[ferredoxin] + H2O = (2E)-4-hydroxy-3-methylbut-2-enyl diphosphate + 2 reduced [2Fe-2S]-[ferredoxin] + 2 H(+) [RHEA:24488]
